Organism: Acinetobacter haemolyticus CIP 64.3 = MTCC 9819. Proteins placed by automatic annotation (unreviewed entries).

Sub-pathway: 1-deoxy-D-xylulose 5-phosphate from D-glyceraldehyde 3-phosphate and pyruvate
Step 1 of 1: 1-deoxy-D-xylulose-5-phosphate synthase (EC 2.2.1.7). Genes: dxs (F927_00595, N9GST4)
  D-glyceraldehyde 3-phosphate + pyruvate + H(+) = 1-deoxy-D-xylulose 5-phosphate + CO2 [RHEA:12605]

Pathway: 1-deoxy-D-xylulose 5-phosphate biosynthesis (metabolic intermediate biosynthesis) in Acinetobacter haemolyticus CIP 64.3 = MTCC 9819.
